Gut microbiome atlas model msp_0667: Exchange and demand reactions
Organism: unclassified Prevotellaceae (metagenomic species pangenome msp_0667)
133 reactions.

Boundary reactions, boundary, both ways: Cl-; Cu2+; Mg; Ca2+; H2O; H2; Fe2+; fe3; L-Alanine; L-Arginine; L-Asparagine; L-Aspartate; L-Cysteine; L-Glutamate; L-Glutamine; L-Histidine; L-Isoleucine; L-Leucine; L-Lysine; L-Methionine; L-Phenylalanine; L-Threonine; L-Tryptophan; L-Tyrosine; L-Valine; Glycine; L-Proline; Mn2+; Co2+; Folate; H+; Zn2+; L-Serine.
Boundary reactions, boundary, enters the system: Sulfate; Phosphate; D-Glucose; Adenosine; AMP; Deoxyadenosine; Deoxycytidine; D-Ribose; Heme; HYXN; Inosine; LACT; L-Arabinose; Maltose; Niacin; Pyridoxal; Riboflavin; Sucrose; Thyminose; Uracil; Uridine; PAN; D-Fructose; D-Mannose; L-Rhamnose; beta D-Galactose; Starch; Melibiose.
Boundary reactions, boundary, closed by default: NH3; O2; Amylotriose; BIOT; Cytidine; Cytosine; D-Alanine; Deoxyguanosine; Deoxyinosine; Deoxyuridine; D-Serine; Glycerol; GSH; Guanine; Homocysteine; L-Inositol; Ornithine; PPi; XAN; 5'-Deoxyadenosine; BET; Calomide; Cbl; Cys-Gly; Glycolaldehyde; Maltohexaose; Methanol; N-Acetyl-D-glucosamine; Putrescine; Sorbitol; Spermidine; Thiamin; Oxidized glutathione; Adenine; Nicotinamide; D-Glutamate; Nitrate; N-Acetyl-D-mannosamine; Siroheme; Selenate; Menaquinone 7; 2-Demethylmenaquinone 8; Menaquinone 8; Ubiquinone-8; ABEE; Neu5Ac; Nicotinamide ribonucleotide; 1,2-Diacyl-sn-glycerol dioctadecanoyl; Cholesterol; L-Fucose; Arabinan; Amylose; Melitose; H2O2; NO; Sulfite.
Boundary reactions, boundary, leaves the system: Biomass; Butyrate; D-Lactate; Ethanol; Formate; Propionate; CO2; Acetate; Succinate; H2S; Acetaldehyde; Choline; Acetoacetate; Fumarate; indol; Isovaleric acid.